D-erythroascorbate biosynthesis in Imshaugia aleurites

Class: Cofactor biosynthesis. Proteins placed by automatic annotation (unreviewed entries).

Sub-pathway: dehydro-D-arabinono-1,4-lactone from D-arabinose
Step 2 of 2: D-arabinono-1,4-lactone oxidase (EC 1.1.3.37). Genes: ALO1 (IMSHALPRED_007726, A0A8H3FSS9)
  D-arabinono-1,4-lactone + O2 = dehydro-D-arabinono-1,4-lactone + H2O2 + H(+) [RHEA:23756]
